# Nitrogen metabolism - Colletotrichum fioriniae
KEGG pathway cfj00910
Organism: Colletotrichum fioriniae (Eukaryotes > Fungi > Ascomycetes > Sordariomycetes)
The steps and any description are KEGG's general ones. This genome's genes are matched to them by orthology.
Class: Metabolism > Energy metabolism

[Assimilatory nitrate reduction, nitrate => ammonia (module M00531, complete in this genome)]
1) Nitrate => Nitrite. Nitrite + NAD+ + H2O <=> Nitrate + NADH + H+ (R00794, EC 1.7.1.1, 1.7.1.2). Catalysed by nitrate reductase (NAD(P)H): CFIO01_10398. Alternatively: Nitrite + NADP+ + H2O <=> Nitrate + NADPH + H+ (R00796, EC 1.7.1.2, 1.7.1.3). Catalysed by nitrate reductase (NAD(P)H): CFIO01_10398.
2) Nitrite => Ammonia. Ammonia + 3 NAD+ + 2 H2O <=> Nitrite + 3 NADH + 3 H+ (R00787, EC 1.7.1.4). Catalysed by nitrite reductase (NAD(P)H): CFIO01_11897. Alternatively: Ammonia + 3 NADP+ + 2 H2O <=> Nitrite + 3 NADPH + 3 H+ (R00789, EC 1.7.1.4). Catalysed by nitrite reductase (NAD(P)H): CFIO01_11897.

[Further reactions]
* Ammonia => L-Glutamine. ATP + L-Glutamate + Ammonia <=> ADP + Orthophosphate + L-Glutamine (R00253, EC 6.3.1.2). Catalysed by glutamine synthetase: CFIO01_01976, CFIO01_09372.
* L-Glutamate <=> Ammonia. L-Glutamate + NAD+ + H2O <=> 2-Oxoglutarate + Ammonia + NADH + H+ (R00243, EC 1.4.1.2). Catalysed by glutamate dehydrogenase: CFIO01_08692.
* L-Glutamate <=> Ammonia. L-Glutamate + NADP+ + H2O <=> 2-Oxoglutarate + Ammonia + NADPH + H+ (R00248, EC 1.4.1.4). Catalysed by glutamate dehydrogenase (NADP+): CFIO01_07557.
* L-Glutamine => L-Glutamate. 2 L-Glutamate + NAD+ <=> L-Glutamine + 2-Oxoglutarate + NADH + H+ (R00093, EC 1.4.1.14). Catalysed by glutamate synthase (NADH): CFIO01_07667.
* CO2 => HCO3-. HCO3- + H+ <=> CO2 + H2O (R10092, EC 4.2.1.1). Catalysed by carbonic anhydrase: CFIO01_02782, CFIO01_07749, CFIO01_03474; carbonic anhydrase: CFIO01_01036.
* HCO3- + Cyanate => Carbamate. Cyanate + H+ + HCO3- <=> CO2 + Carbamate (R03546, EC 4.2.1.104). Catalysed by cyanate lyase: CFIO01_06917.
* Nitric oxide => Nitrous oxide. 2 Nitric oxide + NADH + H+ <=> Nitrous oxide + NAD+ + H2O (R02492, EC 1.7.1.14). Catalysed by fungal nitric oxide reductase: CFIO01_11821.
* Nitric oxide => Nitrous oxide. 2 Nitric oxide + NADPH + H+ <=> Nitrous oxide + NADP+ + H2O (R09446, EC 1.7.1.14). Catalysed by fungal nitric oxide reductase: CFIO01_11821.
* Nitric oxide => Nitrous oxide. Nitric oxide + Azide <=> Nitrous oxide + Nitrogen (R09808, EC 1.7.1.14). Catalysed by fungal nitric oxide reductase: CFIO01_11821.
* Nitric oxide => Nitrous oxide. Nitric oxide + Ammonia <=> Nitrous oxide + H2O (R09809, EC 1.7.1.14). Catalysed by fungal nitric oxide reductase: CFIO01_11821.
* 2-Nitropropane => Nitrite. Ethylnitronate + Oxygen + Reduced FMN <=> Acetaldehyde + Nitrite + FMN + H2O (R00025, EC 1.13.12.16). Catalysed by nitronate monooxygenase: CFIO01_12889.
* Formamide => Ammonia + Formate. Formamide + H2O <=> Formate + Ammonia (R00524, EC 3.5.1.49). Catalysed by formamidase: CFIO01_04061.
* Nitrile => Ammonia. Nitrile + 2 H2O <=> Carboxylate + Ammonia (R00540, EC 3.5.5.1). Catalysed by nitrilase: CFIO01_06272, CFIO01_09230, CFIO01_05593, CFIO01_12423, CFIO01_00812, CFIO01_01033.
* Nitroalkane => Nitrite. Nitroalkane + H2O + Oxygen <=> Aldehyde + Nitrite + Hydrogen peroxide (R10388, EC 1.7.3.1). Catalysed by nitroalkane oxidase: CFIO01_03827.
* Nitroalkane => Nitrite. Nitroalkane + H2O + Oxygen <=> Ketone + Nitrite + Hydrogen peroxide (R10389, EC 1.7.3.1). Catalysed by nitroalkane oxidase: CFIO01_03827.

[Other genes on the map]
* CFIO01_02961: nitrite transporter [K02575]

[Modules complete in this genome]
* Assimilatory nitrate reduction, nitrate => ammonia (M00531)
